AMP biosynthesis via salvage pathway in Candidatus Synechococcus spongiarum

Class: Purine metabolism. Proteins placed by automatic annotation (unreviewed entries).

Sub-pathway: AMP from ADP
Step 1 of 1: adenylate kinase (EC 2.7.4.3). Genes: adk (FLM9_265, A0A171DF28)
  AMP + ATP = 2 ADP [RHEA:12973]
